One subsystem of 1206722.4 (emmamglass/ProbioticsAndWomensHealth), a genome-scale metabolic model of Nocardia araoensis NBRC 100135: 15 reactions and 37 genes.
The model file names no subsystems; reactions are grouped by the subsystem or pathway that their identifiers have in BiGG, VMH, KEGG or MetaCyc, so a group may be only a fragment of its pathway.
Gene identifiers with a prefix, such as mmx:MmarC6_1172, appear to be sequence matches in KEGG and can belong to other species.

reaction | equation | compartment | EC | gene rule | PMID
carbon-monoxide,water:ferredoxin oxidoreductase | Reducedferredoxin + CO2 + 3 H+ <=> CO + Oxidizedferredoxin + H2O | cytosol | 1.2.7.4 | mmx:MmarC6_1172 | -
S-(Hydroxymethyl)Glutathione Synthase | GSH + Formaldehyde <=> S-(Hydroxymethyl)glutathione | cytosol | 4.4.1.22 | mamo:A6B35_25035 | -
RXN-2962 | S-(Hydroxymethyl)glutathione + NAD <=> S-Formylglutathione + NADH + H+ | cytosol | 1.-.-.-, 1.1.1.284 | msm:MSMEG_6616 or bts:Btus_1061 or gob:Gobs_1778 or nad:NCTC11293_02548 | -
4-hydroxyphenylpyruvate:5-amino-6-(D-ribitylamino)uracil 4-hydroxybenzyltransferase | H2O + 2 S-Adenosyl-L-methionine + p-hydroxyphenylpyruvate + 4--1-D-Ribitylamino-5-aminouracil => 7,8-didemethyl-8-hydroxy-5-deazariboflavin + NH3 + 2 L-Methionine + 3 H+ + Oxalate + 2 5'-Deoxyadenosine | cytosol | 2.5.1.77 | noz:DMB37_14595 | -
(2S)-Lactyl-2-Diphospho-5'-Guanosine:7,8-Didemethyl-8-Hydroxy-5-Deazariboflavin Lactylphosphotransferase | lactyl-(2)-diphospho-(5')-guanosine + 7,8-didemethyl-8-hydroxy-5-deazariboflavin => 10-[(2S,3S,4R)-5-{[(1S)-1-carboxylatoethyl phosphonato]oxy}-2,3,4-trihydroxypentyl]-8-hydroxy- 2,4-dioxo-2H,3H,4H,10H-pyrimido[4,5-b]quinolin-3-ide + H+ + GMP | cytosol | 2.7.8.28 | nbr:O3I_035160 | -
L-glutamate:coenzyme F420-0 ligase (GDP-forming) | 10-[(2S,3S,4R)-5-{[(1S)-1-carboxylatoethyl phosphonato]oxy}-2,3,4-trihydroxypentyl]-8-hydroxy- 2,4-dioxo-2H,3H,4H,10H-pyrimido[4,5-b]quinolin-3-ide + L-Glutamate + GTP => Coenzyme F420-1 + Phosphate + GDP + H+ | cytosol | 6.3.2.31 | noz:DMB37_13815 or rrd:RradSPS_0882 | -
L-glutamate:coenzyme F420-1 ligase (GDP-forming) | Coenzyme F420-1 + L-Glutamate + GTP => Phosphate + GDP + H+ + Coenzyme F420 | cytosol | 6.3.2.34 | noz:DMB37_13815 or rrd:RradSPS_0882 | -
Hydrogen:Coenzyme F420 Oxidoreductase | Coenzyme F420 + H2 + H+ <=> Reduced coenzyme F420 | cytosol | 1.12.98.1 | mla:Mlab_0014 | -
5,10-Methylenetetrahydromethanopterin:coenzyme-F420 oxidoreductase | 5,10-Methylenetetrahydromethanopterin + Reduced coenzyme F420 <=> 5-Methyl-H4MPT + H+ + Coenzyme F420 | cytosol | 1.5.98.2, 1.5.99.11 | mvq:MYVA_2357 or mjh:JH146_0139 or mcb:Mycch_0231 or nkr:NKOR_04660 or nno:NONO_c58860 or fal:FRAAL3106 or celz:E5225_00855 or meb:Abm4_1417 or smal:SMALA_8438 or mig:Metig_1293 or myn:MyAD_02965 or amyy:YIM_38415 or afu:AF_1066 or mgo:AFA91_08815 or bsol:FSW04_00070 or halr:EFA46_004740 or fpl:Ferp_0743 | -
(R)-2-phospho-3-sulfolactate phosphohydrolase | (2R)-Phosphosulfolactate + H2O => (2R)-3-Sulfolactate + Phosphate | cytosol | 3.1.3.71 | noz:DMB37_38650 or spun:BFF78_03260 | -
Fructose-Bisphosphate Aldolase, Putative | Glycerone-phosphate + Glyceraldehyde3-phosphate <=> D-fructose-1,6-bisphosphate | cytosol | 4.1.2.13 | ncy:NOCYR_5230 or noz:DMB37_18165 | -
Phosphofructokinase | ATP + D-fructose-6-phosphate <=> D-fructose-1,6-bisphosphate + ADP + H+ | cytosol | 2.7.1.11 | noz:DMB37_10830 | -
Fructose-1,6-Bisphosphatase, Putative / D-Fructose-1,6-Bisphosphate 1-Phosphohydrolase, Putative / Fbpase, Putative | H2O + D-fructose-1,6-bisphosphate <=> Phosphate + D-fructose-6-phosphate | cytosol | 3.1.3.11 | noz:DMB37_14890 | -
GTP:2-phospho-L-lactate guanylyltransferase | (2S)-2-(phosphonatooxy)propanoate + GTP <=> PPi + lactyl-(2)-diphospho-(5')-guanosine | cytosol | 2.7.7.68 | nbr:O3I_031680 | -
5,10-methylenetetrahydromethanopterin:glycine hydroxymethyltransferase | H4MPT + L-Serine <=> H2O + Glycine + 5,10-Methylenetetrahydromethanopterin | cytosol | 2.1.2.-, 2.1.2.1 | aji:C0Z10_10315 or nah:F5544_38415 | -

Subsystem: Methane metabolism